Peptidoglycan recycling in Kushneria phosphatilytica

Class: Cell wall biogenesis. Proteins placed by automatic annotation (unreviewed entries).

Member: anhydro-N-acetylmuramic acid kinase (EC 2.7.1.170). Genes: anmK (FY550_14175, A0A1S1NW90)
  1,6-anhydro-N-acetyl-beta-muramate + ATP + H2O = N-acetyl-D-muramate 6-phosphate + ADP + H(+) [RHEA:24952]
Member: UDP-N-acetylmuramate L-alanyl-gamma-D-glutamyl-meso-2,6-diaminoheptanedioate ligase (EC 6.3.2.45). Genes: mpl (FY550_07070, A0A1S1P0T2)
  UDP-N-acetyl-alpha-D-muramate + L-alanyl-gamma-D-glutamyl-meso-2,6-diaminopimelate + ATP = UDP-N-acetyl-alpha-D-muramoyl-L-alanyl-gamma-D-glutamyl-meso-2,6-diaminopimelate + ADP + phosphate + H(+) [RHEA:29563]
Other members. Genes: nagZ (FY550_07205, A0A1S1NU34)
